Glutamate metabolism in Nocardia thailandica NBRC 100428
Subsystem of EMBL GEMs Nocardia thailandica NBRC 100428, a genome-scale metabolic model of Nocardia thailandica NBRC 100428. It holds 4 reactions and 5 genes.
The model file names no subsystems; reactions are grouped by the subsystem or pathway that their identifiers have in BiGG, VMH, KEGG or MetaCyc, so a group may be only a fragment of its pathway.

- L-Glutamine + H2O => L-Glutamate + Ammonium in the cytosol. Glutaminase (EC 6.3.5.5), encoded by WP_043653951.1.
- L-Glutamate + H+ => 4-Aminobutanoate + CO2 in the cytosol. Glutamate Decarboxylase (EC 4.1.1.15), encoded by WP_043647394.1.
- L-Glutamate + H2O + Nicotinamide adenine dinucleotide => 2-Oxoglutarate + H+ + Nicotinamide adenine dinucleotide - reduced + Ammonium in the cytosol. Glutamate dehydrogenase  NAD (EC 1.4.1.4), encoded by WP_043648854.1.
- 2-Oxoglutarate + L-Glutamine + H+ + Nicotinamide adenine dinucleotide phosphate - reduced => 2 L-Glutamate + Nicotinamide adenine dinucleotide phosphate in the cytosol. Glutamate synthase (NADPH) (EC 1.4.1.13), encoded by WP_043646134.1 and WP_043646137.1.

Genes: WP_043647394.1, WP_043648854.1, WP_043653951.1, WP_043646134.1, WP_043646137.1